Organism: Chenopodium quinoa
Source: MapMan bin assignment (PLAZA 5.0)

Genes assigned to this bin (7):
- AUR62000315
- AUR62002161
- AUR62012657
- AUR62020938
- LOC110689757 (CRIB domain-containing protein RIC10-like)
- LOC110727668 (CRIB domain-containing protein RIC10-like)
- LOC110731379 (CRIB domain-containing protein RIC10-like)

MapMan bin: Multi-process regulation > Rop-GTPase regulatory system > ROP GTPase effector activities > GTPase effector (RIC)
Identifier: 27.4.5.2
Parent bin: Multi-process regulation > Rop-GTPase regulatory system > ROP GTPase effector activities
